GMP biosynthesis in Glutamicibacter uratoxydans

Class: Purine metabolism. Proteins placed by automatic annotation (unreviewed entries).

Sub-pathway: GMP from XMP (L-Gln route)
Step 1 of 1: GMP synthase (glutamine-hydrolyzing) (EC 6.3.5.2). Genes: guaA (AUR04nite_30880, A0A4Y4DRJ7)
  XMP + L-glutamine + ATP + H2O = GMP + L-glutamate + AMP + diphosphate + 2 H(+) [RHEA:11680]
